# Mismatch repair - Plasmodium yoelii
KEGG pathway pyo03430
Organism: Plasmodium yoelii (Eukaryotes > Protists > Alveolates > Apicomplexans)
Projected from a reference pathway through KEGG orthologs, so not all of it need apply to this organism.
Class: Genetic Information Processing > Replication and repair

DNA mismatch repair (MMR) is a highly conserved biological pathway that plays a key role in maintaining genomic stability. MMR corrects DNA mismatches generated during DNA replication, thereby preventing mutations from becoming permanent in dividing cells. MMR also suppresses homologous recombination and was recently shown to play a role in DNA damage signaling. Defects in MMR are associated with genome-wide instability, predisposition to certain types of cancer including HNPCC, resistance to certain chemotherapeutic agents, and abnormalities in meiosis and sterility in mammalian systems. The Escherichia coli MMR pathway has been extensively studied and is well characterized. In E. coli, the mismatch-activated MutS-MutL-ATP complex licenses MutH to incise the nearest unmethylated GATC sequence. UvrD and an exonuclease generate a gap. This gap is filled by pol III and DNA ligase. The GATC sites are then methylated by Dam. Several human MMR proteins have been identified based on their homology to E. coli MMR proteins. These include human homologs of MutS and MutL. Although E. coli MutS and MutL proteins are homodimers, human MutS and MutL homologs are heterodimers. The role of hemimethylated dGATC sites as a signal for strand discrimination is not conserved from E. coli to human. Human MMR is presumed to be nick-directed in vivo, and is thought to discriminate daughter and template strands using a strand-specific nick.

Genes
- PY17X_1114900: DNA helicase II [K03657; EC 5.6.2.4]
- PY17X_1109500: uncharacterized protein [K03111]
- PY17X_0211800: DNA mismatch repair protein PMS1, putative [K10858]
- PY17X_0932200: uncharacterized protein [K08734]
- PY17X_1106200: DNA mismatch repair protein MSH6, putative [K08737]
- PY17X_1018600: DNA mismatch repair protein Msh2 [K08735]
- PY17X_0807000: uncharacterized protein [K08735]
- PY17X_0316700: replication factor C subunit 1, putative [K10754]
- PY17X_1457600: replication factor C subunit 4, putative [K10755]
- PY17X_0315200: replication factor C subunit 2, putative [K10755]
- PY17X_0938500: uncharacterized protein [K10756]
- PY17X_1330600: replication factor C subunit 3, putative [K10756]
- PY17X_1443900: proliferating cell nuclear antigen 2, putative [K04802]
- PY17X_1139300: proliferating cell nuclear antigen 1, putative [K04802]
- PY17X_0625200: exonuclease I, putative [K10746; EC 3.1.-.-]
- PY17X_1008600: replication protein A1, large subunit, putative [K07466]
- PY17X_1309800: replication factor A protein 3, putative [K10740]
- PY17X_0502300: DNA polymerase delta catalytic subunit, putative [K02327; EC 2.7.7.7]
- PY17X_0408600: DNA polymerase delta small subunit, putative [K02328]
- PY17X_1404200: DNA ligase I, putative [K10747; EC 6.5.1.1, 6.5.1.6, 6.5.1.7]
